# Phosphotransferase system (PTS) - Corynebacterium kutscheri
KEGG pathway cku02060
Organism: Corynebacterium kutscheri (Prokaryotes > Bacteria > Actinomycetota > Corynebacterium)
Derived from the reference map by orthology, which does not show that the pathway is active here.
Class: Environmental Information Processing > Membrane transport

The phosphoenolpyruvate (PEP)-dependent phosphotransferase system (PTS) is a major mechanism used by bacteria for uptake of carbohydrates, particularly hexoses, hexitols, and disaccharides, where the source of energy is from PEP. The PTS consists of two general components, enzyme I (EI) and histidine phosphocarrier protein (HPr), and of membrane-bound sugar specific permeases (enzymes II). Each enzyme II (EII) complex consists of one or two hydrophobic integral membrane domains (domains C and D) and two hydrophilic domains (domains A and B). EII complexes may exist as distinct proteins or as a single multidomain protein. The PTS catalyzes the uptake of carbohydrates and their conversion into their respective phosphoesters during transport. There are four successive phosphoryl transfers in the PTS. Initial autophosphorylation of EI, using PEP as a substrate, is followed by transfer of the phosphoryl group from EI to HPr. EIIA catalyzes the self-phosphoryl transfer from HPr after which the phosphoryl group is transferred to histidine or cysteine residues of EIIB. The sugar is transported through the membrane-bound EIIC and is phosphorylated by the appropriate sugar-specific EIIB.

Interactions and regulation (reference wiring, genes placed by orthology)
- Key: -> activation, -| inhibition, => induced expression, =| repressed expression, --- binding, -+- dissociation, ..> indirect effect, -/- lost interaction, ... state change.
- ptsI -> UL82_06160 [ptsH] (phosphorylation)
- UL82_06160 [ptsH] -> scrA; bglF/ptsM (phosphorylation)
- bglF/ptsM is linked to Arbutin 6-phosphate/Salicin 6-phosphate (relation type not given)
- scrA is linked to Sucrose 6-phosphate (relation type not given)
- UL82_06160 [ptsH] -> UL82_06155 [fruA] (phosphorylation)
- UL82_06150 [fruK] is linked to beta-D-Fructose 1,6-bisphosphate (relation type not given)
- Sucrose is linked to scrA (relation type not given)
- Arbutin/Salicin is linked to bglF/ptsM (relation type not given)

Genes
- ptsI (UL82_06140): phosphoenolpyruvate-protein phosphotransferase [K08483; EC 2.7.3.9]
- UL82_06160: phosphotransferase system HPr (HPr) family protein [K02784]
- scrA (UL82_01690): PTS system sucrose-specific IIC component [K02810; EC 2.7.1.211]
- bglF (UL82_10405): PTS system beta-glucoside-specific IIC component [K02757; EC 2.7.1.-]
- ptsM (UL82_04670): PTS system, glucose subfamily, IIA component [K02757; EC 2.7.1.-]
- UL82_06155: PTS system D-fructose-specific IIA component [K02770; EC 2.7.1.202]
- UL82_06150: 1-phosphofructokinase [K00882; EC 2.7.1.56]
